AGORA2 Dorea longicatena ERR2221271: Aminosugar metabolism
Organism: Dorea longicatena ERR2221271
13 reactions and 13 genes.

- N-acetylneuraminate => N-acetyl-D-mannosamine + Pyruvate in the cytosol. N-Acetylneuraminate lyase (EC 4.1.3.3), encoded by ERR2221271.contigs.RAST.CDS.1515. Rhea 23299; KEGG R01811; MetaNetX MNXR95296.
- N-acetyl-D-mannosamine + ATP => N-acetyl-D-mannosamine 6-phosphate(2-) + ADP + proton in the cytosol. N-Acetyl-D-Mannosamine Kinase (EC 2.7.1.60), encoded by ERR2221271.contigs.RAST.CDS.1518. Rhea 25256; KEGG R02705; MetaNetX MNXR95805.
- N-acetyl-D-mannosamine 6-phosphate(2-) <=> N-acetyl-D-glucosamine 6-phosphate(2-) in the cytosol. N-acetylmannosamine 6-phosphate epimerase (EC 5.1.3.9), encoded by ERR2221271.contigs.RAST.CDS.1514. MetaNetX MNXR81674.
- N-acetyl-D-glucosamine 6-phosphate(2-) + Water => Acetate + D-Glucosamine 6-phosphate in the cytosol. N-Acetylglucosamine-6-Phosphate Deacetylase (EC 3.5.1.25), encoded by ERR2221271.contigs.RAST.CDS.1520. Rhea 22939; KEGG R02059; MetaNetX MNXR95528.
- D-Glucosamine 6-phosphate + Water => D-Fructose 6-phosphate + Ammonium in the cytosol. Glucosamine-6-Phosphate Deaminase (EC 3.5.99.6), encoded by ERR2221271.contigs.RAST.CDS.1512 or ERR2221271.contigs.RAST.CDS.160. Rhea 12175; KEGG R00765; MetaNetX MNXR99905.
- D-Fructose 6-phosphate + L-glutamine => D-Glucosamine 6-phosphate + L-glutamate in the cytosol. Glutamine-Fructose-6-Phosphate Transaminase (EC 2.6.1.16), encoded by ERR2221271.contigs.RAST.CDS.2129. MetaNetX MNXR100107.
- ATP + D-Glucosamine => ADP + D-Glucosamine 6-phosphate + proton in the cytosol. Hexokinase (D-Glucosamine:ATP) (EC 2.7.1.1, 2.7.1.8), no gene assigned. Rhea 10951; KEGG R01961; MetaNetX MNXR100613.
- N-Acetyl-D-glucosamine 1-phosphate + proton + UTP => Diphosphate + UDP-N-acetyl-alpha-D-glucosamine(2-) in the cytosol. UDP-N-Acetylglucosamine Diphosphorylase (EC 2.7.7.23), encoded by ERR2221271.contigs.RAST.CDS.617 and unknown gene. MetaNetX MNXR105033.
- UDP-N-acetyl-alpha-D-glucosamine(2-) <=> UDP-N-acetyl-D-mannosamine in the cytosol. UDP-N-acetylglucosamine 2-epimerase (EC 5.1.3.14), no gene assigned. MetaNetX MNXR55976.
- UDP-N-acetyl-D-mannosamine + Undecaprenyl diphospho N-acetyl-glucosamine <=> N-Acetyl-beta-D-mannosaminyl-1,4-N-acetyl-D- glucosaminyldiphosphoundecaprenol + proton + UDP in the cytosol. beta-1,4-N-acetylmannosaminyltransferase (EC 2.4.1.187), no gene assigned. MetaNetX MNXR71097.
- UDP-N-acetyl-alpha-D-glucosamine(2-) <=> UDP-N-acetyl-D-galactosamine(2-) in the cytosol. UDP-N-Acetylglucosamine 4-Epimerase (EC 5.1.3.7), encoded by ERR2221271.contigs.RAST.CDS.332 or ERR2221271.contigs.RAST.CDS.1841 or ERR2221271.contigs.RAST.CDS.1930. MetaNetX MNXR55978.
- Phosphoenolpyruvate + UDP-N-acetyl-alpha-D-glucosamine(2-) <=> hydrogenphosphate + UDP-N-acetyl-3-O-(1-carboxyvinyl)-D-glucosamine in the cytosol. UDP-N-acetylglucosamine 1-carboxyvinyltransferase (EC 2.5.1.7), encoded by ERR2221271.contigs.RAST.CDS.1334. MetaNetX MNXR55980.
- UDP-D-galactose(2-) => UDP-D-galacto-1,4-furanose in the cytosol. UDPgalactopyranose mutase (EC 5.4.99.9), encoded by ERR2221271.contigs.RAST.CDS.2127. MetaNetX MNXR55999.